Organism: Taishania pollutisoli. Proteins placed by automatic annotation (unreviewed entries).

Other members. Genes: lspA (H9Y05_08220, A0A8J6PIV7)

Pathway: lipoprotein biosynthesis (signal peptide cleavage) (protein modification) in Taishania pollutisoli.
